UDP-N-acetyl-alpha-D-glucosamine biosynthesis in Parolsenella catena

Class: Nucleotide-sugar biosynthesis. Proteins placed by automatic annotation (unreviewed entries).

Sub-pathway: UDP-N-acetyl-alpha-D-glucosamine from N-acetyl-alpha-D-glucosamine 1-phosphate
Step 1 of 1: UDP-N-acetylglucosamine diphosphorylase (EC 2.7.7.23); glucosamine-1-phosphate N-acetyltransferase (EC 2.3.1.157). Genes: glmU (Pcatena_02710, A0A3G9K6L0)
  N-acetyl-alpha-D-glucosamine 1-phosphate + UTP + H(+) = UDP-N-acetyl-alpha-D-glucosamine + diphosphate [RHEA:13509]
  alpha-D-glucosamine 1-phosphate + acetyl-CoA = N-acetyl-alpha-D-glucosamine 1-phosphate + CoA + H(+) [RHEA:13725]
